PACRG
Organism: Homo sapiens
Evidence: text mining, prediction, high-throughput screens or automatic expansion of pathway diagrams; not curated as such by hand
Identifier: Q96M98
Protein name: Parkin coregulated gene protein

Text-mined or predicted regulation:
- Transcription factors without a cited paper, each regulates transcription of PACRG: ATF4, FOXA2, FOXJ2, HOXB13, NME2, PDX1, POU4F2, POU5F1, SETDB1, SOX11, TP63, TP73, ZNF92 [ReMap, DoRothEA confidence D]; CEBPA, CTCF, EGR1, ESR1, ETS1, FOS, FOXA1, FOXP1, GATA3, HNF4A, PRDM14, STAT1, TFAP2C, ZNF263 [PAZAR, DoRothEA confidence D]; GATA2, MITF, SOX2 [PAZAR, ReMap, DoRothEA confidence B]; ZNF143 [HOCOMOCO, ReMap, DoRothEA confidence C]